Organism: Chromochloris zofingiensis
Source: CzofingiensisCyc enzyme list, placed on PMN pathways by enzyme name (computationally predicted pathway/genome database)

Reactions in order:
1. a 1-phosphatidyl-1D-myo-inositol 4,5-bisphosphate + H2O => a 1,2-diacyl-sn-glycerol + D-myo-inositol (1,4,5)-trisphosphate + H+ (EC 3.1.4.11)
   no enzyme is linked to this step in the database
2. a phosphatidylcholine + H2O => phosphocholine + a 1,2-diacyl-sn-glycerol + H+ (EC 3.1.4.3)
   no enzyme is linked to this step in the database
3. a phosphatidylcholine + H2O => a 1-lysophosphatidylcholine + a fatty acid + H+ (EC 3.1.1.32)
   enzyme: phospholipase A1, encoded by Cz11g26150, UNPLg00226, Cz01g05010, Cz10g01080, Cz15g04020, Cz01g30230, Cz04g18070, Cz06g27040
4. a phosphatidylcholine + H2O => a 2-lysophosphatidylcholine + a fatty acid + H+ (EC 3.1.1.4)
   enzyme: phosphatidylcholine sn-2 acylhydrolase, encoded by UNPLg00026, Cz01g05010, Cz14g23330, Cz10g01080, Cz13g10090, Cz04g18070
5. a phosphatidylcholine + H2O => a phosphatidate + choline + H+ (EC 3.1.4.4)
   enzyme: phosphatidylcholine cholineesterase, encoded by Cz08g02070, Cz04g09160, Cz15g02160, Cz14g02110

Genes (15): Cz11g26150, UNPLg00226, Cz01g05010, Cz10g01080, Cz15g04020, Cz01g30230, Cz04g18070, Cz06g27040, UNPLg00026, Cz14g23330, Cz13g10090, Cz08g02070, Cz04g09160, Cz15g02160, Cz14g02110

Pathway name: phospholipases

Identifier: LIPASYN-PWY
Synonyms: phospholipase pathway
Pathway class: Fatty Acid and Lipid Degradation; Metabolic Clusters
Evidence in the reference record: computational

Summary (from the reference record of this pathway):
Phospholipases hydrolyze phospholipids, and are ubiquitous in all organisms. In plants, at least four types of phospholipases have been reported including phospholipase A1 (PLA1), phospholipase A2 (PLA2), phospholipase C (PLC), and phospholipase D (PLD). PLAs are directly implicated in the removal of unusual fatty acids from phospholipids for their integration into triacylglycerol. PLAs are also involved in plant signal transduction, such as responding to auxin stimulation of growth, pathogen and elicitor (reviewed in[PMID 15130548]). PLCs hydrolyze phosphotidylinositol 4,5-bisphosphate (PIP2) to inositol 1,4,5-triphosphate and diacylglycerol, and are thus important in secondary messenger pathways[PMID 11377433]. Broad physiological activities have been postulated for PLDs, including plant responses to abscisic acid, ethylene, wounding, pathogen elicitation, seed germination, water loss, and nodulation[PMID 11706190]. PLA1 and PLA2 specifically hydrolyze the sn-1 and sn-2 acyl ester bond of phospholipids, respectively. In addition to PLA, phospholipase B (PLB) sequentially removes both sn-1 and sn-2 acyl groups of phospholipids.
